Type IV secretion system in Herbinix luporum SD1D

Genome GCF_900070325.1 (Clostridia); 1 of 18 orthologous groups present.

- TraF, Type IV secretion/DNA transfer system protease TraF (COG4959): SD1D_RS05095 (WP_058259203.1, 184 aa)
Not found in this genome: VirB1 (COG6031), VirB2 (COG3838), VirB3 (COG3702), VirB4 (COG3451), VirB5 (COG6032), VirB6 (COG3704), VirB7 (COG6033), VirB8 (COG3736), VirB9 (COG3504), VirB10 (COG2948), VirB11 (COG0630), VirD2 (COG3843), VirD4 (COG3505), VirJ (COG3946), TrbD (COG5268), TrbF (COG3701), TrbL (COG3846)
